Carbohydrate-active enzymes of one genome, by CAZy family (locus or protein name [GenBank protein]).
Glycoside Hydrolases (GH) in 13 proteins; GlycosylTransferases (GT) in 38 proteins; Carbohydrate Esterases (CE) in 2 proteins; Carbohydrate-Binding Modules (CBM) in 1 proteins

GH3 (2): Cpar_0120 [ACF10548.1]; Cpar_1998 [ACF12387.1]
GH13 (5): Cpar_1234 [ACF11639.1]; Cpar_1694 [ACF12087.1]; Cpar_1733 [ACF12125.1]; Cpar_1960 [ACF12352.1]; Cpar_1961 [ACF12353.1]
GH15 (1): Cpar_0798 [ACF11214.1]
GH23+CBM50 (1): Cpar_1232 [ACF11637.1]
GH65 (2): Cpar_0865 [ACF11278.1]; Cpar_1333 [ACF11736.1]
GH171 (2): Cpar_1931 [ACF12323.1]; Cpar_1242 [ACF11647.1]
GT1 (1): Cpar_1691 [ACF12085.1]
GT2 (11): Cpar_0159 [ACF10586.1]; Cpar_0248 [ACF10675.1]; Cpar_0749 [ACF11166.1]; Cpar_0930 [ACF11342.1]; Cpar_1273 [ACF11676.1]; Cpar_1361 [ACF11763.1]; Cpar_1445 [ACF11844.1]; Cpar_1459 [ACF11857.1]; Cpar_1719 [ACF12111.1]; Cpar_1814 [ACF12206.1]; Cpar_1895 [ACF12287.1]
GT2+GT2 (1): Cpar_1817 [ACF12209.1]
GT4 (10): Cpar_0158 [ACF10585.1]; Cpar_0161 [ACF10588.1]; Cpar_0331 [ACF10755.1]; Cpar_0866 [ACF11279.1]; Cpar_1442 [ACF11841.1]; Cpar_1803 [ACF12195.1]; Cpar_1804 [ACF12196.1]; Cpar_1805 [ACF12197.1]; Cpar_1821 [ACF12213.1]; Cpar_1822 [ACF12214.1]
GT5 (1): Cpar_0227 [ACF10654.1]
GT9 (4): Cpar_0107 [ACF10535.1]; Cpar_1806 [ACF12198.1]; Cpar_1807 (probable fragment) [ACF12199.1]; Cpar_1820 [ACF12212.1]
GT19 (1): Cpar_1754 [ACF12146.1]
GT28 (1): Cpar_2064 [ACF12450.1]
GT30 (1): Cpar_0611 [ACF11031.1]
GT35 (1): Cpar_1525 [ACF11923.1]
GT51 (2): Cpar_1867 [ACF12259.1]; Cpar_1903 [ACF12295.1]
GT119 (2): Cpar_1745 [ACF12137.1]; Cpar_2065 [ACF12451.1]
GTnc (2): Cpar_1811 [ACF12203.1]; Cpar_1818 [ACF12210.1]
CE11 (1): Cpar_0528 [ACF10950.1]
CE14 (1): Cpar_0746 [ACF11163.1]

Together, these records describe Chlorobaculum parvum NCIB 8327.